# Ubiquinone and other terpenoid-quinone biosynthesis - Brevundimonas staleyi
KEGG pathway bsta00130
Organism: Brevundimonas staleyi (Prokaryotes > Bacteria > Alphaproteobacteria > Brevundimonas)
Projected from a reference pathway through KEGG orthologs, so not all of it need apply to this organism.
Class: Metabolism > Metabolism of cofactors and vitamins

## Ubiquinone biosynthesis, prokaryotes, chorismate (+ polyprenyl-PP) => ubiquinol (module M00117, partly present)
1. Chorismate <=> 4-Hydroxybenzoate. Reaction R01302. No gene is listed for this step.
2. 4-Hydroxybenzoate + all-trans-Polyprenyl diphosphate => 4-Hydroxy-3-polyprenylbenzoate. all-trans-Polyprenyl diphosphate + 4-Hydroxybenzoate <=> 4-Hydroxy-3-polyprenylbenzoate + Diphosphate (R05000, EC 2.5.1.39). Catalysed by 4-hydroxybenzoate polyprenyltransferase: ACETK8_05050.
3. 4-Hydroxy-3-polyprenylbenzoate => 2-Polyprenylphenol. 2-Polyprenylphenol + CO2 <=> 4-Hydroxy-3-polyprenylbenzoate (R04985, EC 4.1.1.98). Catalysed by 4-hydroxy-3-polyprenylbenzoate decarboxylase: ACETK8_08995; flavin prenyltransferase: ACETK8_09235.
4. 2-Polyprenylphenol => 2-Polyprenyl-6-hydroxyphenol. Reaction R08768. No gene is listed for this step.
5. 2-Polyprenyl-6-hydroxyphenol => 2-Polyprenyl-6-methoxyphenol. 2-Polyprenyl-6-hydroxyphenol + S-Adenosyl-L-methionine <=> 2-Polyprenyl-6-methoxyphenol + S-Adenosyl-L-homocysteine (R08769, EC 2.1.1.222). Catalysed by 2-polyprenyl-6-hydroxyphenyl methylase / 3-demethylubiquinone-9 3-methyltransferase: ubiG (ACETK8_01530).
6. 2-Polyprenyl-6-methoxyphenol => 2-Methoxy-6-all-trans-polyprenyl-1,4-benzoquinol. 2-Polyprenyl-6-methoxyphenol + Oxygen <=> 2-Methoxy-6-all-trans-polyprenyl-1,4-benzoquinol + H2O (R12658, EC 1.14.13.-). Catalysed by 2-octaprenyl-6-methoxyphenol hydroxylase: ACETK8_01940.
7. 2-Methoxy-6-all-trans-polyprenyl-1,4-benzoquinol => 5-Methoxy-2-methyl-3-(all-trans-polyprenyl)benzene-1,4-diol. S-Adenosyl-L-methionine + 2-Methoxy-6-all-trans-polyprenyl-1,4-benzoquinol <=> S-Adenosyl-L-homocysteine + 5-Methoxy-2-methyl-3-(all-trans-polyprenyl)benzene-1,4-diol (R09737, EC 2.1.1.201). Catalysed by demethylmenaquinone methyltransferase / 2-methoxy-6-polyprenyl-1,4-benzoquinol methylase: ACETK8_00275.
8. 5-Methoxy-2-methyl-3-(all-trans-polyprenyl)benzene-1,4-diol => 3-Demethylubiquinol. 5-Methoxy-2-methyl-3-(all-trans-polyprenyl)benzene-1,4-diol + Reduced acceptor + Oxygen <=> 3-Demethylubiquinol + Acceptor + H2O (R12067, EC 1.14.99.60). Catalysed by 3-demethoxyubiquinol 3-hydroxylase: ACETK8_03835.
9. 3-Demethylubiquinol => Ubiquinol. S-Adenosyl-L-methionine + 3-Demethylubiquinol <=> S-Adenosyl-L-homocysteine + Ubiquinol (R12657, EC 2.1.1.64). Catalysed by 2-polyprenyl-6-hydroxyphenyl methylase / 3-demethylubiquinone-9 3-methyltransferase: ubiG.

## Further reactions
- Demethylmenaquinol => Menaquinol. Demethylmenaquinol + S-Adenosyl-L-methionine <=> Menaquinol + S-Adenosyl-L-homocysteine (R09736, EC 2.1.1.163). Catalysed by demethylmenaquinone methyltransferase / 2-methoxy-6-polyprenyl-1,4-benzoquinol methylase: ACETK8_00275.
- Phylloquinone => Phylloquinol. Phylloquinone + NADH + H+ <=> Phylloquinol + NAD+ (R03816, EC 1.6.5.2). Catalysed by NAD(P)H dehydrogenase (quinone): wrbA (ACETK8_11335).
- Links 2-Polyprenyl-3-methyl-6-methoxy-1,4-benzoquinone and 2-Polyprenyl-3-methyl-5-hydroxy-6-methoxy-1,4-benzoquinone. 2-Polyprenyl-3-methyl-6-methoxy-1,4-benzoquinone + Reduced acceptor + Oxygen <=> 2-Polyprenyl-3-methyl-5-hydroxy-6-methoxy-1,4-benzoquinone + Acceptor + H2O (R08775, EC 1.14.13.-). Catalysed by 3-demethoxyubiquinol 3-hydroxylase: ACETK8_03835.
- Menaquinone => Menaquinol. Menaquinone + H+ + NADH <=> Menaquinol + NAD+ (R02964, EC 1.6.5.2). Catalysed by NAD(P)H dehydrogenase (quinone): wrbA.
- 3-(4-Hydroxyphenyl)pyruvate => Homogentisate. 3-(4-Hydroxyphenyl)pyruvate + Oxygen <=> Homogentisate + CO2 (R02521, EC 1.13.11.27). Catalysed by 4-hydroxyphenylpyruvate dioxygenase: hppD (ACETK8_03855).
- 2-Polyprenyl-6-methoxyphenol + Oxygen <=> 2-Polyprenyl-6-methoxy-1,4-benzoquinone + H2O (R08773, EC 1.14.13.-). Catalysed by 2-octaprenyl-6-methoxyphenol hydroxylase: ACETK8_01940.
- 2-Polyprenyl-6-methoxy-1,4-benzoquinone + S-Adenosyl-L-methionine <=> 2-Polyprenyl-3-methyl-6-methoxy-1,4-benzoquinone + S-Adenosyl-L-homocysteine (R08774). Catalysed by demethylmenaquinone methyltransferase / 2-methoxy-6-polyprenyl-1,4-benzoquinol methylase: ACETK8_00275.
